Organism: Thalassiosira pseudonana. Proteins placed by automatic annotation (unreviewed entries).

Sub-pathway: malonyl-CoA from acetyl-CoA
Step 1 of 1: biotin carboxylase (EC 6.3.4.14); acetyl-CoA carboxylase (EC 6.4.1.2). Genes: ACC (THAPS_6770, B5YMF5), THAPSDRAFT_12234 (B8BVD1)
  N(6)-biotinyl-L-lysyl-[protein] + hydrogencarbonate + ATP = N(6)-carboxybiotinyl-L-lysyl-[protein] + ADP + phosphate + H(+) [RHEA:13501]
  hydrogencarbonate + acetyl-CoA + ATP = malonyl-CoA + ADP + phosphate + H(+) [RHEA:11308]

Pathway: malonyl-CoA biosynthesis (lipid metabolism) in Thalassiosira pseudonana.
